Organism: Marchantia polymorpha
Source: MapMan bin assignment (PLAZA 5.0)

Genes assigned to this bin (2):
- Mapoly0023s0046
- Mapoly0023s0047

MapMan bin: Carbohydrate metabolism > nucleotide sugar biosynthesis > UDP-L-arabinose biosynthesis > UDP-L-arabinose mutase
Identifier: 3.13.7.3
Parent bin: Carbohydrate metabolism > nucleotide sugar biosynthesis > UDP-L-arabinose biosynthesis
